Nucleotides and nucleic acids in Pseudophaeobacter leonis 306
Subsystem of EMBL GEMs Pseudophaeobacter leonis 306, a genome-scale metabolic model of Pseudophaeobacter leonis 306. It holds 6 reactions and 2 genes.
The model file names no subsystems; reactions are grouped by the subsystem or pathway that their identifiers have in BiGG, VMH, KEGG or MetaCyc, so a group may be only a fragment of its pathway.

reaction | equation | compartment | EC | gene rule | PMID
3NUCLE1: 3  nucleotidase  3  AMP | H2O + 3'-AMP -> Adenosine + Phosphate | cytosol | 3.1.3.6 | WP_083100656.1 | -
3NUCLE2: 3  nucleotidase  3  UMP | H2O + 3'-UMP -> Phosphate + Uridine | cytosol | 3.1.3.6 | WP_083100656.1 | -
3NUCLE3: 3  nucleotidase  3  cMP | H2O + 3'-cmp -> Cytidine + Phosphate | cytosol | 3.1.3.6 | WP_083100656.1 | -
3NUCLE4: 3  nucleotidase  guanosine 3  phosphate | H2O + 3'-GMP -> Guanosine + Phosphate | cytosol | 3.1.3.6 | WP_083100656.1 | -
PRFGS_1: Phosphoribosylformylglycinamidine synthase | ATP + N2-Formyl-N1-(5-phospho-D-ribosyl)glycinamide + L-Glutamine + H2O -> ADP + 2-(Formamido)-N1-(5-phospho-D-ribosyl)acetamidine + L-Glutamate + 2 H+ + Phosphate | cytosol | 6.3.5.3 | - | -
URIC: Uricase | 2 H2O + O2 + Urate -> Allantoin + CO2 + Hydrogen peroxide | cytosol | 1.7.3.3 | WP_083097688.1 | -